Terpenoid backbone biosynthesis - Oryza brachyantha (malo sina)
KEGG pathway obr00900
Organism: Oryza brachyantha (malo sina) (Eukaryotes > Plants > Monocots > Grass family)
Projected from a reference pathway through KEGG orthologs, so not all of it need apply to this organism.
Class: Metabolism > Metabolism of terpenoids and polyketides

Terpenoids, also known as isoprenoids, are a large class of natural products consisting of isoprene (C5) units. There are two biosynthetic pathways, the mevalonate pathway and the non-mevalonate pathway or the MEP/DOXP pathway, for the terpenoid building blocks: isopentenyl diphosphate (IPP) and dimethylallyl diphosphate (DMAPP). The action of prenyltransferases then generates higher-order building blocks: geranyl diphosphate (GPP), farsenyl diphosphate (FPP), and geranylgeranyl diphosphate (GGPP), which are the precursors of monoterpenoids (C10), sesquiterpenoids (C15), and diterpenoids (C20), respectively. Condensation of these building blocks gives rise to the precursors of sterols (C30) and carotenoids (C40). The MEP/DOXP pathway is absent in higher animals and fungi, but in green plants the MEP/DOXP and mevalonate pathways co-exist in separate cellular compartments. The MEP/DOXP pathway, operating in the plastids, is responsible for the formation of essential oil monoterpenes and linalyl acetate, some sesquiterpenes, diterpenes, and carotenoids and phytol. The mevalonate pathway, operating in the cytosol, gives rise to triterpenes, sterols, and most sesquiterpenes.

C5 isoprenoid biosynthesis, non-mevalonate pathway (module M00096, complete in this genome)
(1) D-Glyceraldehyde 3-phosphate + Pyruvate <=> 1-Deoxy-D-xylulose 5-phosphate. Pyruvate + D-Glyceraldehyde 3-phosphate <=> 1-Deoxy-D-xylulose 5-phosphate + CO2 (R05636, EC 2.2.1.7). Catalysed by 1-deoxy-D-xylulose-5-phosphate synthase: 102711818, 102700244, 102702847.
(2) 1-Deoxy-D-xylulose 5-phosphate => 2-C-Methyl-D-erythritol 4-phosphate. 2-C-Methyl-D-erythritol 4-phosphate + NADP+ <=> 1-Deoxy-D-xylulose 5-phosphate + NADPH + H+ (R05688, EC 1.1.1.267). Catalysed by 1-deoxy-D-xylulose-5-phosphate reductoisomerase: 102707716.
(3) 2-C-Methyl-D-erythritol 4-phosphate => 4-(Cytidine 5'-diphospho)-2-C-methyl-D-erythritol. 2-C-Methyl-D-erythritol 4-phosphate + CTP <=> 4-(Cytidine 5'-diphospho)-2-C-methyl-D-erythritol + Diphosphate (R05633, EC 2.7.7.60). Catalysed by 2-C-methyl-D-erythritol 4-phosphate cytidylyltransferase: 102713323.
(4) 4-(Cytidine 5'-diphospho)-2-C-methyl-D-erythritol => 2-Phospho-4-(cytidine 5'-diphospho)-2-C-methyl-D-erythritol. 4-(Cytidine 5'-diphospho)-2-C-methyl-D-erythritol + ATP <=> 2-Phospho-4-(cytidine 5'-diphospho)-2-C-methyl-D-erythritol + ADP (R05634, EC 2.7.1.148). Catalysed by 4-diphosphocytidyl-2-C-methyl-D-erythritol kinase: 102713138.
(5) 2-Phospho-4-(cytidine 5'-diphospho)-2-C-methyl-D-erythritol => 2-C-Methyl-D-erythritol 2,4-cyclodiphosphate. 2-Phospho-4-(cytidine 5'-diphospho)-2-C-methyl-D-erythritol <=> 2-C-Methyl-D-erythritol 2,4-cyclodiphosphate + CMP (R05637, EC 4.6.1.12). Catalysed by 2-C-methyl-D-erythritol 2,4-cyclodiphosphate synthase: 102717874.
(6) 2-C-Methyl-D-erythritol 2,4-cyclodiphosphate => 1-Hydroxy-2-methyl-2-butenyl 4-diphosphate. 2-C-Methyl-D-erythritol 2,4-cyclodiphosphate + 2 Reduced ferredoxin <=> 1-Hydroxy-2-methyl-2-butenyl 4-diphosphate + H2O + 2 Oxidized ferredoxin (R08689, EC 1.17.7.1). Catalysed by (E)-4-hydroxy-3-methylbut-2-enyl-diphosphate synthase: 102701976. Alternatively: 1-Hydroxy-2-methyl-2-butenyl 4-diphosphate + H2O + Oxidized flavodoxin <=> 2-C-Methyl-D-erythritol 2,4-cyclodiphosphate + Reduced flavodoxin (R10859, EC 1.17.7.3). Catalysed by (E)-4-hydroxy-3-methylbut-2-enyl-diphosphate synthase: 102701976.
(7) 1-Hydroxy-2-methyl-2-butenyl 4-diphosphate => Isopentenyl diphosphate. 1-Hydroxy-2-methyl-2-butenyl 4-diphosphate + 2 Reduced ferredoxin + 2 H+ <=> Isopentenyl diphosphate + 2 Oxidized ferredoxin + H2O (R05884, EC 1.17.7.4). Catalysed by 4-hydroxy-3-methylbut-2-en-1-yl diphosphate reductase: 102704501.
(8) Isopentenyl diphosphate <=> Dimethylallyl diphosphate (R01123, EC 5.3.3.2). Catalysed by isopentenyl-diphosphate Delta-isomerase: 102716694, 102717813.

C5 isoprenoid biosynthesis, mevalonate pathway (module M00095, complete in this genome)
(1) Acetyl-CoA <=> Acetoacetyl-CoA. 2 Acetyl-CoA <=> CoA + Acetoacetyl-CoA (R00238, EC 2.3.1.9). Catalysed by acetyl-CoA C-acetyltransferase: 102710531, 102712566.
(2) Acetoacetyl-CoA + Acetyl-CoA => (S)-3-Hydroxy-3-methylglutaryl-CoA. (S)-3-Hydroxy-3-methylglutaryl-CoA + CoA <=> Acetyl-CoA + H2O + Acetoacetyl-CoA (R01978, EC 2.3.3.10). Catalysed by hydroxymethylglutaryl-CoA synthase: 102716482, 102713572, 102709671.
(3) (S)-3-Hydroxy-3-methylglutaryl-CoA => (R)-Mevalonate. (R)-Mevalonate + CoA + 2 NADP+ <=> (S)-3-Hydroxy-3-methylglutaryl-CoA + 2 NADPH + 2 H+ (R02082, EC 1.1.1.34). Catalysed by hydroxymethylglutaryl-CoA reductase (NADPH): 102709438, 102718298, 102714400.
(4) (R)-Mevalonate => (R)-5-Phosphomevalonate. ATP + (R)-Mevalonate <=> ADP + (R)-5-Phosphomevalonate (R02245, EC 2.7.1.36). Catalysed by mevalonate kinase: 102713678.
(5) (R)-5-Phosphomevalonate => (R)-5-Diphosphomevalonate. ATP + (R)-5-Phosphomevalonate <=> ADP + (R)-5-Diphosphomevalonate (R03245, EC 2.7.4.2). Catalysed by phosphomevalonate kinase: 102722564.
(6) (R)-5-Diphosphomevalonate => Isopentenyl diphosphate. ATP + (R)-5-Diphosphomevalonate <=> ADP + Orthophosphate + Isopentenyl diphosphate + CO2 (R01121, EC 4.1.1.33). Catalysed by diphosphomevalonate decarboxylase: 102702719.
(7) Isopentenyl diphosphate <=> Dimethylallyl diphosphate. Reaction R01123 (102716694, 102717813), as in step 8 of module M00096.

C10-C20 isoprenoid biosynthesis, bacteria (module M00364, complete in this genome)
(1) Dimethylallyl diphosphate + Isopentenyl diphosphate => Geranyl diphosphate. Dimethylallyl diphosphate + Isopentenyl diphosphate <=> Diphosphate + Geranyl diphosphate (R01658, EC 2.5.1.1). Catalysed by farnesyl diphosphate synthase: 102701119, 102705913, 102717148, 102717426; geranylgeranyl diphosphate synthase, type II: 102711116, 102712615, 102708453; geranyl diphosphate synthase: 102711165, 102714758.
(2) Geranyl diphosphate + Isopentenyl diphosphate => trans,trans-Farnesyl diphosphate. Geranyl diphosphate + Isopentenyl diphosphate <=> Diphosphate + trans,trans-Farnesyl diphosphate (R02003, EC 2.5.1.10). Catalysed by farnesyl diphosphate synthase: 102701119, 102705913, 102717148, 102717426; geranylgeranyl diphosphate synthase, type II: 102711116, 102712615, 102708453.
(3) trans,trans-Farnesyl diphosphate + Isopentenyl diphosphate => Geranylgeranyl diphosphate. trans,trans-Farnesyl diphosphate + Isopentenyl diphosphate <=> Diphosphate + Geranylgeranyl diphosphate (R02061, EC 2.5.1.29). Catalysed by geranylgeranyl diphosphate synthase, type II: 102711116, 102712615, 102708453.

Further reactions
Isopentenyl phosphate => Isopentenyl diphosphate. ATP + Isopentenyl phosphate <=> ADP + Isopentenyl diphosphate (R10093, EC 2.7.4.26). Catalysed by isopentenyl phosphate kinase: 102707821.
1-Hydroxy-2-methyl-2-butenyl 4-diphosphate => Dimethylallyl diphosphate. Dimethylallyl diphosphate + 2 Oxidized ferredoxin + H2O <=> 1-Hydroxy-2-methyl-2-butenyl 4-diphosphate + 2 Reduced ferredoxin + 2 H+ (R08210, EC 1.17.7.4). Catalysed by 4-hydroxy-3-methylbut-2-en-1-yl diphosphate reductase: 102704501.
Geranyl diphosphate => all-trans-Nonaprenyl diphosphate. Geranyl diphosphate + 7 Isopentenyl diphosphate <=> all-trans-Nonaprenyl diphosphate + 7 Diphosphate (R09250, EC 2.5.1.84). Catalysed by all-trans-nonaprenyl-diphosphate synthase: 102721369, 102703542.
trans,trans-Farnesyl diphosphate => ditrans,polycis-Polyprenyl diphosphate. trans,trans-Farnesyl diphosphate + n Isopentenyl diphosphate <=> ditrans,polycis-Polyprenyl diphosphate + n Diphosphate (R05556, EC 2.5.1.87). Catalysed by ditrans,polycis-polyprenyl diphosphate synthase: 102719549, 102704392, 102702919, 102715026.
(2E,6E)-Farnesol => trans,trans-Farnesyl phosphate. (2E,6E)-Farnesol + CTP <=> trans,trans-Farnesyl phosphate + CDP (R09849, EC 2.7.1.216). Catalysed by farnesol kinase: 102717944, 102715340.
trans,trans-Farnesyl diphosphate => S-Farnesyl protein. trans,trans-Farnesyl diphosphate + Protein-cysteine <=> S-Farnesyl protein + Diphosphate (R09844, EC 2.5.1.58). Catalysed by protein farnesyltransferase subunit beta: 102705494; protein farnesyltransferase/geranylgeranyltransferase type-1 subunit alpha: 102709026.
S-Farnesyl protein => Protein C-terminal S-farnesyl-L-cysteine. S-Farnesyl protein + H2O <=> Protein C-terminal S-farnesyl-L-cysteine + Peptide (R09845, EC 3.4.24.84). Catalysed by STE24 endopeptidase: 102713600; intramembrane prenyl-peptidase: 102721448.
Protein C-terminal S-farnesyl-L-cysteine => Protein C-terminal S-farnesyl-L-cysteine methyl ester. S-Adenosyl-L-methionine + Protein C-terminal S-farnesyl-L-cysteine <=> S-Adenosyl-L-homocysteine + Protein C-terminal S-farnesyl-L-cysteine methyl ester (R04496, EC 2.1.1.100). Catalysed by protein-S-isoprenylcysteine O-methyltransferase: 102707769.
Protein C-terminal S-farnesyl-L-cysteine methyl ester => Protein C-terminal S-farnesyl-L-cysteine. Protein C-terminal S-farnesyl-L-cysteine + Methanol <=> Protein C-terminal S-farnesyl-L-cysteine methyl ester + H2O (R09846, EC 3.1.1.-). Catalysed by prenylcysteine alpha-carboxyl methylesterase: 102702698, 102710876, 102715767.
Farnesylcysteine => 2-trans,6-trans-Farnesal. Farnesylcysteine + Oxygen + H2O <=> 2-trans,6-trans-Farnesal + L-Cysteine + Hydrogen peroxide (R09562, EC 1.8.3.5, 1.8.3.6). Catalysed by prenylcysteine oxidase / farnesylcysteine lyase: 102720704.
(2E,6E)-Farnesol <=> 2-trans,6-trans-Farnesal. (2E,6E)-Farnesol + NAD+ <=> 2-trans,6-trans-Farnesal + NADH + H+ (R10412, EC 1.1.1.354). Catalysed by NAD+-dependent farnesol dehydrogenase: 102707016, 102707296.
Geranylgeranyl diphosphate => Phytyl diphosphate. Geranylgeranyl diphosphate + 3 H+ + 3 NADPH <=> Phytyl diphosphate + 3 NADP+ (R02063, EC 1.3.1.83). Catalysed by geranylgeranyl diphosphate/geranylgeranyl-bacteriochlorophyllide a reductase: 102704037, 121055138.
Geranylgeranyl diphosphate => all-trans-Nonaprenyl diphosphate. Geranylgeranyl diphosphate + 5 Isopentenyl diphosphate <=> all-trans-Nonaprenyl diphosphate + 5 Diphosphate (R09251, EC 2.5.1.85). Catalysed by all-trans-nonaprenyl-diphosphate synthase: 102721369, 102703542.

Compounds on the reference map, across all species
Pyruvate; Acetyl-CoA; D-Glyceraldehyde 3-phosphate; Isopentenyl diphosphate; Dimethylallyl diphosphate; Acetoacetyl-CoA; Geranyl diphosphate; Geranylgeranyl diphosphate; (S)-3-Hydroxy-3-methylglutaryl-CoA; (R)-Mevalonate; trans,trans-Farnesyl diphosphate; (R)-5-Phosphomevalonate; (2E,6E)-Farnesol; (R)-5-Diphosphomevalonate; all-trans-Hexaprenyl diphosphate; cis-1,4-Polyisoprene; 2-trans,6-trans-Farnesal; all-trans-Nonaprenyl diphosphate; all-trans-Octaprenyl diphosphate; all-trans-Heptaprenyl diphosphate; Protein C-terminal S-farnesyl-L-cysteine; di-trans,poly-cis-Undecaprenyl diphosphate; Protein C-terminal S-farnesyl-L-cysteine methyl ester; Phytyl diphosphate; ditrans,polycis-Polyprenyl diphosphate; Polyprenol; 2-C-Methyl-D-erythritol 4-phosphate; 4-(Cytidine 5'-diphospho)-2-C-methyl-D-erythritol; 2-Phospho-4-(cytidine 5'-diphospho)-2-C-methyl-D-erythritol; 1-Deoxy-D-xylulose 5-phosphate; 2-C-Methyl-D-erythritol 2,4-cyclodiphosphate; 1-Hydroxy-2-methyl-2-butenyl 4-diphosphate; Isoprene; 2-cis,6-trans-Farnesyl diphosphate; all-trans-Decaprenyl diphosphate; trans,octacis-Decaprenyl diphosphate; Farnesylcysteine; 2-cis,6-cis-Farnesyl diphosphate; tritrans,heptacis-Undecaprenyl diphosphate; trans,polycis-Polyprenyl diphosphate; S-Farnesyl protein; trans,trans-Farnesyl phosphate; Isopentenyl phosphate; (R)-Mevalonate 3-phosphate; (R)-Mevalonate 3,5-bisphosphate; trans-Anhydromevalonate 5-phosphate

Modules complete in this genome
C10-C20 isoprenoid biosynthesis, bacteria (M00364)
C10-C20 isoprenoid biosynthesis, plants (M00366)
C5 isoprenoid biosynthesis, mevalonate pathway (M00095)
C5 isoprenoid biosynthesis, non-mevalonate pathway (M00096)

Related pathways
Glycolysis / Gluconeogenesis; Steroid biosynthesis; Ubiquinone and other terpenoid-quinone biosynthesis; Cysteine and methionine metabolism; N-Glycan biosynthesis; Diterpenoid biosynthesis; Carotenoid biosynthesis; Zeatin biosynthesis; Sesquiterpenoid and triterpenoid biosynthesis
